PpGpp biosynthesis in Beutenbergia cavernae DSM 12333

Class: Purine metabolism. Proteins placed by automatic annotation (unreviewed entries).

Sub-pathway: ppGpp from GTP
Step 1 of 2: GTP diphosphokinase (EC 2.7.6.5). Genes: Bcav_1999 (C5C5R3)
  GTP + ATP = guanosine 3'-diphosphate 5'-triphosphate + AMP [RHEA:22088]
